# Takenouchi-Kosaki Syndrome

Organism: Mus musculus
Source: Rat Genome Database disease ontology annotations
Evidence codes: ISO sequence orthology

Genes annotated directly (1):
- Cdc42 (cell division cycle 42): ISO from OMIM; ISO from ClinVar PMID:25741868

Identifier: DOID:9006962
Synonyms: CDC42-RELATED CONDITION; macrothrombocytopenia and mental retardation syndrome; MACROTHROMBOCYTOPENIA-LYMPHEDEMA-DEVELOPMENTAL DELAY-FACIAL DYSMORPHISM-CAMPTODACTYLY SYNDROME; TKS
Parent terms: is a intellectual disability; is a thrombocytopenia; is a syndrome
